# Solute transport > carrier-mediated transport > DMT superfamily

Organism: Vaccinium macrocarpon
Source: MapMan bin assignment (PLAZA 5.0)

Solute transport > carrier-mediated transport > DMT superfamily > NST-TPT group (48):
vmacro00830, vmacro01319, vmacro01322, vmacro01492, vmacro02364, vmacro02883, vmacro02982, vmacro03118, vmacro03205, vmacro04845, vmacro05184, vmacro06128, vmacro07003, vmacro07596, vmacro07716, vmacro07717, vmacro08008, vmacro09058, vmacro09253, vmacro09445, vmacro10069, vmacro11179, vmacro11745, vmacro12211, vmacro12212,
vmacro12213, vmacro12214, vmacro12534, vmacro12799, vmacro13191, vmacro13341, vmacro13917, vmacro14502, vmacro14638, vmacro15641, vmacro15823, vmacro15933, vmacro16615, vmacro17528, vmacro18602, vmacro18603, vmacro18644, vmacro20228, vmacro20344, vmacro20552, vmacro20687, vmacro20734, vmacro23353

Solute transport > carrier-mediated transport > DMT superfamily > nucleobase cation transporter (UPS) (3):
vmacro16386 vmacro16384 vmacro16385

Solute transport > carrier-mediated transport > DMT superfamily > glutathione transporter (CLT) (2):
vmacro14277, vmacro21358

Solute transport > carrier-mediated transport > DMT superfamily > solute transporter (NIPA) (11):
vmacro00123, vmacro00446, vmacro00447, vmacro01726, vmacro02252, vmacro02253, vmacro04015, vmacro12510, vmacro18402, vmacro18403, vmacro19873

Solute transport > carrier-mediated transport > DMT superfamily > solute transporter (UmamiT) (35):
vmacro00087 vmacro00821 vmacro00822 vmacro00864 vmacro01797 vmacro01798 vmacro04316 vmacro04317 vmacro05806 vmacro06039 vmacro06461 vmacro06462 vmacro06464 vmacro08468 vmacro08983 vmacro11474 vmacro12821 vmacro12823 vmacro13060 vmacro13776 vmacro13777 vmacro13778 vmacro14081 vmacro16269 vmacro16270
vmacro16273 vmacro18234 vmacro18653 vmacro18654 vmacro19369 vmacro19771 vmacro19772 vmacro20119 vmacro21204 vmacro21205

Solute transport > carrier-mediated transport > DMT superfamily > organic cation transporter (PUP) (15):
vmacro00358, vmacro04686, vmacro04687, vmacro04688, vmacro04692, vmacro04695, vmacro04696, vmacro04697, vmacro04698, vmacro04699, vmacro04700, vmacro04701, vmacro08946, vmacro08947, vmacro13533

Solute transport > carrier-mediated transport > DMT superfamily > solute transporter (TPPT) (6):
vmacro02753, vmacro11270, vmacro11189, vmacro06160, vmacro05163, vmacro07398

Identifier: 24.2.1
Parent bin: Solute transport > carrier-mediated transport
Child terms with annotated genes: Solute transport > carrier-mediated transport > DMT superfamily > NST-TPT group (48); Solute transport > carrier-mediated transport > DMT superfamily > nucleobase cation transporter (UPS) (3); Solute transport > carrier-mediated transport > DMT superfamily > glutathione transporter (CLT) (2); Solute transport > carrier-mediated transport > DMT superfamily > solute transporter (NIPA) (11); Solute transport > carrier-mediated transport > DMT superfamily > solute transporter (UmamiT) (35); Solute transport > carrier-mediated transport > DMT superfamily > organic cation transporter (PUP) (15); Solute transport > carrier-mediated transport > DMT superfamily > solute transporter (TPPT) (6)
